L-serine biosynthesis in Spirosoma linguale DSM 74

Class: Amino-acid biosynthesis. Proteins placed by automatic annotation (unreviewed entries).

Sub-pathway: L-serine from 3-phospho-D-glycerate
Step 1 of 3: phosphoglycerate dehydrogenase (EC 1.1.1.95); 2-oxoglutarate reductase (EC 1.1.1.399). Genes: Slin_1074 (D2QK03)
  (2R)-3-phosphoglycerate + NAD(+) = 3-phosphooxypyruvate + NADH + H(+) [RHEA:12641]
  (R)-2-hydroxyglutarate + NAD(+) = 2-oxoglutarate + NADH + H(+) [RHEA:49612]
Step 2 of 3: phosphoserine transaminase (EC 2.6.1.52). Genes: Slin_1073 (D2QK02)
  O-phospho-L-serine + 2-oxoglutarate = 3-phosphooxypyruvate + L-glutamate [RHEA:14329]
  4-(phosphooxy)-L-threonine + 2-oxoglutarate = (R)-3-hydroxy-2-oxo-4-phosphooxybutanoate + L-glutamate [RHEA:16573]
